# Ascorbate and aldarate metabolism - Pseudomonas tritici
KEGG pathway ptrt00053
Organism: Pseudomonas tritici (Prokaryotes > Bacteria > other Gammaproteobacteria > Pseudomonas)
The steps and any description are KEGG's general ones. This genome's genes are matched to them by orthology.
Class: Metabolism > Carbohydrate metabolism

Reactions
UDP-glucose => UDP-glucuronate. UDP-glucose + H2O + 2 NAD+ <=> UDP-glucuronate + 2 NADH + 2 H+ (R00286, EC 1.1.1.22). Catalysed by UDPglucose 6-dehydrogenase: HU722_0015235.
L-Gulonate <=> L-Gulono-1,4-lactone. L-Gulono-1,4-lactone + H2O <=> L-Gulonate (R02933, EC 3.1.1.17). Catalysed by gluconolactonase: HU722_0016415.
L-Galactose => L-Galactono-1,4-lactone. L-Galactose + NAD+ <=> L-Galactono-1,4-lactone + NADH + H+ (R07675, EC 1.1.1.122). Catalysed by D-threo-aldose 1-dehydrogenase: HU722_0012790.
D-Glucuronolactone <=> D-Glucarate. D-Glucuronolactone + NAD+ + 2 H2O <=> D-Glucarate + NADH + H+ (R02957, EC 1.2.1.3). Catalysed by aldehyde dehydrogenase (NAD+): HU722_0019020.
D-Glucarate <=> 5-Dehydro-4-deoxy-D-glucarate. D-Glucarate <=> 5-Dehydro-4-deoxy-D-glucarate + H2O (R02752, EC 4.2.1.40). Catalysed by glucarate dehydratase: HU722_0011705, gudD (HU722_0019845).
5-Dehydro-4-deoxy-D-glucarate <=> 2,5-Dioxopentanoate. 5-Dehydro-4-deoxy-D-glucarate <=> 2,5-Dioxopentanoate + H2O + CO2 (R02279, EC 4.2.1.41). Catalysed by 5-dehydro-4-deoxyglucarate dehydratase: kdgD (HU722_0005485).
2,5-Dioxopentanoate <=> 2-Oxoglutarate. 2,5-Dioxopentanoate + NADP+ + H2O <=> 2-Oxoglutarate + NADPH + H+ (R00264, EC 1.2.1.26, 1.2.1.3). Catalysed by aldehyde dehydrogenase (NAD+): HU722_0019020; 2,5-dioxopentanoate dehydrogenase: HU722_0011915, HU722_0015810.
D-Glucarate <=> 2-Dehydro-3-deoxy-D-glucarate. D-Glucarate <=> 2-Dehydro-3-deoxy-D-glucarate + H2O (R08056, EC 4.2.1.40). Catalysed by glucarate dehydratase: HU722_0011705, gudD.
D-Galacturonate => D-Galactaro-1,5-lactone. D-Galacturonate + NAD+ <=> D-Galactaro-1,5-lactone + NADH + H+ (R10841, EC 1.1.1.203). Catalysed by uronate dehydrogenase: HU722_0010970.
L-Arabinonate <=> 2-Dehydro-3-deoxy-L-arabinonate. L-Arabinonate <=> 2-Dehydro-3-deoxy-L-arabinonate + H2O (R02522, EC 4.2.1.25). Catalysed by L-arabonate dehydrase: HU722_0011900.
D-Galactarate <=> 5-Dehydro-4-deoxy-D-glucarate. D-Galactarate <=> 5-Dehydro-4-deoxy-D-glucarate + H2O (R05608, EC 4.2.1.42). Catalysed by galactarate dehydratase: garD (HU722_0005500).
